Pyridoxine 5'-phosphate biosynthesis in Candidatus Pantoea floridensis

Class: Cofactor biosynthesis. Proteins placed by automatic annotation (unreviewed entries).

Sub-pathway: pyridoxine 5'-phosphate from D-erythrose 4-phosphate
Step 1 of 5: erythrose-4-phosphate dehydrogenase (EC 1.2.1.72). Genes: epd (SAMN06273570_2594, A0A286BVN8)
  D-erythrose 4-phosphate + NAD(+) + H2O = 4-phospho-D-erythronate + NADH + 2 H(+) [RHEA:12056]
Step 2 of 5: 4-phosphoerythronate dehydrogenase (EC 1.1.1.290). Genes: pdxB (SAMN06273570_3106, A0A286BWZ8)
  4-phospho-D-erythronate + NAD(+) = (R)-3-hydroxy-2-oxo-4-phosphooxybutanoate + NADH + H(+) [RHEA:18829]
Step 3 of 5: phosphoserine transaminase (EC 2.6.1.52). Genes: serC (SAMN06273570_0412, A0A286BNH7)
  4-(phosphooxy)-L-threonine + 2-oxoglutarate = (R)-3-hydroxy-2-oxo-4-phosphooxybutanoate + L-glutamate [RHEA:16573]
  O-phospho-L-serine + 2-oxoglutarate = 3-phosphooxypyruvate + L-glutamate [RHEA:14329]
Step 4 of 5: 4-hydroxythreonine-4-phosphate dehydrogenase (EC 1.1.1.262). Genes: pdxA (SAMN06273570_1135, A0A286BRN2)
  4-(phosphooxy)-L-threonine + NAD(+) = 3-amino-2-oxopropyl phosphate + CO2 + NADH [RHEA:32275]
Step 5 of 5: pyridoxine 5'-phosphate synthase (EC 2.6.99.2). Genes: pdxJ (SAMN06273570_2913, A0A286BWJ1)
  3-amino-2-oxopropyl phosphate + 1-deoxy-D-xylulose 5-phosphate = pyridoxine 5'-phosphate + phosphate + 2 H2O + H(+) [RHEA:15265]
